7,8-dihydroneopterin triphosphate biosynthesis in Xenorhabdus kozodoii

Class: Cofactor biosynthesis. Proteins placed by automatic annotation (unreviewed entries).

Sub-pathway: 7,8-dihydroneopterin triphosphate from GTP
Step 1 of 1: GTP cyclohydrolase I (EC 3.5.4.16). Genes: folE (Xkoz_00600, A0A2D0LG35)
  GTP + H2O = 7,8-dihydroneopterin 3'-triphosphate + formate + H(+) [RHEA:17473]
